Peptidoglycan biosynthesis in unclassified Libanicoccus (metagenomic species pangenome msp_1596)
Subsystem of Gut microbiome atlas model msp_1596, a genome-scale metabolic model of unclassified Libanicoccus (metagenomic species pangenome msp_1596). It holds 4 reactions.
The model file names no subsystems; reactions are grouped by the subsystem or pathway that their identifiers have in BiGG, VMH, KEGG or MetaCyc, so a group may be only a fragment of its pathway.

1. Undecaprenyl-diphospho-N-acetylmuramoyl-(N-acetylglucosamine)- (rxn03407), EC 6.3.1.2
   ATP + NH3 + Undecaprenyl-diphospho-N-acetylmuramoyl-(N-acetylglucosamine)-L-alanyl-gamma-D-glutamyl-L-lysyl-D-alanyl-D-alanine -> ADP + Phosphate + H+ + Undecaprenyl-diphospho-N-acetylmuramoyl-(N-acetylglucosamine)-L-alanyl-D-isoglutaminyl-L-lysyl-D-alanyl-D-alanine  (cytosol)

2. Undecaprenyl-diphosphate phosphohydrolase (rxn03901), EC 3.6.1.27
   H2O + Bactoprenyl diphosphate -> Phosphate + H+ + Undecaprenylphosphate  (cytosol)

3. UDPMurAc(oyl-L-Ala-D-gamma-Glu-L-Lys-D-Ala-D-Ala):undecaprenyl- (rxn03904), EC 2.7.8.13
   Undecaprenylphosphate + UDP-N-acetylmuramoyl-L-alanyl-D-glutamyl-6-carboxy-L-lysyl-D-alanyl- D-alanine <-> UMP + Undecaprenyl-diphospho-N-acetylmuramoyl-L-alanyl-D-glutamyl-meso-2-6-diaminopimeloyl-D-alanyl-D-alanine  (cytosol)

4. UDP-N-acetylglucosamine-N-acetylmuramyl-(pentapeptide)pyrophosphoryl-undecaprenol N-acetylglucosamine transferase (rxn03408), EC 2.4.1.227
   UDP-N-acetylglucosamine + Undecaprenyl-diphospho-N-acetylmuramoyl-L-alanyl-D-glutamyl-meso-2-6-diaminopimeloyl-D-alanyl-D-alanine <-> UDP + Undecaprenyl-diphospho-N-acetylmuramoyl--N-acetylglucosamine-L-ala-D-glu-meso-2-6-diaminopimeloyl-D-ala-D-ala  (cytosol)